AGORA2 Bacteroides uniformis ERR1022271: Vitamin B2 metabolism
Organism: Bacteroides uniformis ERR1022271
12 reactions and 12 genes.

reaction | equation | compartment | EC | gene rule | PMID
DB4PS: 3,4-Dihydroxy-2-butanone-4-phosphate synthase | D-ribulose 5-phosphate(2-) => 3,4-dihydroxy-2-butanone 4-phosphate + Formate + proton | cytosol | 4.1.99.12 | (ERR1022271.contigs.RAST.CDS.2174 or ERR1022271.contigs.RAST.CDS.2008) and (ERR1022271.contigs.RAST.CDS.2174 or ERR1022271.contigs.RAST.CDS.2008) | -
RBFSa: riboflavin synthase | 4-(1-D-Ribitylamino)-5-aminouracil + 3,4-dihydroxy-2-butanone 4-phosphate => 6,7-Dimethyl-8-(1-D-ribityl)lumazine + 2 Water + hydrogenphosphate | cytosol | 2.5.1.9 | ERR1022271.contigs.RAST.CDS.633 | -
RBFSb: riboflavin synthase | 2 6,7-Dimethyl-8-(1-D-ribityl)lumazine => 4-(1-D-Ribitylamino)-5-aminouracil + Riboflavin | cytosol | 2.5.1.9 | ERR1022271.contigs.RAST.CDS.1433 | -
RBFK: Riboflavin Kinase | ATP + Riboflavin => ADP + FMN + proton | cytosol | 2.7.1.26 | ERR1022271.contigs.RAST.CDS.1906 and ERR1022271.contigs.RAST.CDS.1906 | -
FMNAT: FMN Adenylyltransferase | ATP + FMN + proton => Flavin adenine dinucleotide oxidized + Diphosphate | cytosol | 2.7.7.2 | ERR1022271.contigs.RAST.CDS.1906 and ERR1022271.contigs.RAST.CDS.1906 | -
FERO: Ferroxidase | 4 Fe2+ + 4 proton + O2 => 4 Fe3+ + 2 Water | cytosol | 1.16.3.1 | ERR1022271.contigs.RAST.CDS.2288 | -
GTPCII: GTP cyclohydrolase II | GTP + 3 Water => 2,5-Diamino-6-hydroxy-4-(5-phosphoribosylamino)-pyrimidine + Formate + 2 proton + Diphosphate | cytosol | 3.5.4.25 | ERR1022271.contigs.RAST.CDS.2008 or ERR1022271.contigs.RAST.CDS.2174 | -
DHPPDA: diaminohydroxyphosphoribosylaminopyrimidine deaminase | 2,5-Diamino-6-hydroxy-4-(5-phosphoribosylamino)-pyrimidine + Water + proton => 5-Amino-6-(5-phosphoribosylamino)uracil + Ammonium | cytosol | 3.5.4.26 | ERR1022271.contigs.RAST.CDS.2091 and ERR1022271.contigs.RAST.CDS.2091 | -
APRAUR: 5-amino-6-(5-phosphoribosylamino)uracil reductase | 5-Amino-6-(5-phosphoribosylamino)uracil + proton + Nicotinamide adenine dinucleotide phosphate - reduced => 5-Amino-6-(5-phosphoribitylamino)uracil + Nicotinamide adenine dinucleotide phosphate | cytosol | 1.1.1.193 | ERR1022271.contigs.RAST.CDS.2091 | -
PMDPHT: pyrimidine phosphatase | 5-Amino-6-(5-phosphoribitylamino)uracil + Water => 4-(1-D-Ribitylamino)-5-aminouracil + hydrogenphosphate | cytosol | 3.1.3.- | - | -
GTPDPK: GTP diphosphokinase | ATP + GTP => AMP + Guanosine 3-diphosphate 5-triphosphate + proton | cytosol | 2.7.6.5 | ERR1022271.contigs.RAST.CDS.2526 or ERR1022271.contigs.RAST.CDS.1753 | -
NTD5_a: 5-Nucleotidase (dTMP) | Water + NMN => hydrogenphosphate + N-Ribosylnicotinamide | cytosol | 3.1.3.35, 3.1.3.5, 3.1.3.89 | ERR1022271.contigs.RAST.CDS.1168 or ERR1022271.contigs.RAST.CDS.2127 or ERR1022271.contigs.RAST.CDS.2126 | -

Genes: ERR1022271.contigs.RAST.CDS.2091, ERR1022271.contigs.RAST.CDS.2174, ERR1022271.contigs.RAST.CDS.2008, ERR1022271.contigs.RAST.CDS.2288, ERR1022271.contigs.RAST.CDS.1906, ERR1022271.contigs.RAST.CDS.2526, ERR1022271.contigs.RAST.CDS.1753, ERR1022271.contigs.RAST.CDS.1168, ERR1022271.contigs.RAST.CDS.2127, ERR1022271.contigs.RAST.CDS.2126, ERR1022271.contigs.RAST.CDS.633, ERR1022271.contigs.RAST.CDS.1433